Amine and polyamine biosynthesis

Organism: Brassica oleracea
Source: Plant Reactome R-BOL-5096066; GO: amine biosynthetic process (GO:0009309)

Inferred computationally, by protein orthology, from the curated rice pathway; names of forms and residue numbers follow that pathway's proteins.

Parent pathway: Metabolism and regulation
Contains the pathways:
- Putrescine biosynthesis I
- Putrescine biosynthesis II
- Spermine biosynthesis
- Spermidine biosynthesis
- Allantoin degradation

Participating genes (sub-pathways included) (22): Bo1g007010, LOC106300109, LOC106301110, LOC106301149, LOC106301296, LOC106303721, LOC106303989, LOC106306189, LOC106309164, LOC106313328, LOC106313582, LOC106317999, LOC106318780, LOC106319260, LOC106320184, LOC106324500, LOC106325144, LOC106327032, LOC106331766, LOC106334940, LOC106336906, LOC106344891